S-adenosyl-L-methionine biosynthesis in Shimia abyssi

Class: Amino-acid biosynthesis. Proteins placed by automatic annotation (unreviewed entries).

Sub-pathway: S-adenosyl-L-methionine from L-methionine
Step 1 of 1: methionine adenosyltransferase (EC 2.5.1.6). Genes: metK (CLV88_105216, A0A2P8FDK5)
  L-methionine + ATP + H2O = S-adenosyl-L-methionine + phosphate + diphosphate [RHEA:21080]
